Organism: Setaria italica
Source: MapMan bin assignment (PLAZA 5.0)

Genes assigned to this bin (3):
- Seita.4G009400
- Seita.5G444700
- Seita.8G121700

MapMan bin: Carbohydrate metabolism > oxidative pentose phosphate pathway > oxidative phase > 6-phosphogluconate dehydrogenase
Identifier: 3.9.1.3
Parent bin: Carbohydrate metabolism > oxidative pentose phosphate pathway > oxidative phase
